AGORA2 Corynebacterium mastitidis DSM 44356: Phenylalanine metabolism
Organism: Corynebacterium mastitidis DSM 44356
10 reactions and 11 genes.

1. 3-deoxy-D-arabino-heptulosonate 7-phosphate synthetase (DDPA), EC 4.1.2.15
   D-Erythrose 4-phosphate + H2O + Phosphoenolpyruvate => 2-Dehydro-3-deoxy-D-arabino-heptonate 7-phosphate + phosphate  (cytosol)
   Genes: B140_RS0101255 and unknown genes

2. 3-dehydroquinate synthase (DHQS), EC 4.2.3.4
   2-Dehydro-3-deoxy-D-arabino-heptonate 7-phosphate => 3-Dehydroquinate + phosphate  (cytosol)
   Genes: aroB

3. 3-dehydroquinate dehydratase, irreversible (DHQTi), EC 4.2.1.10
   3-Dehydroquinate => 3-Dehydroshikimate + H2O  (cytosol)
   Genes: aroQ

4. shikimate dehydrogenase (SHK3Dr), EC 1.1.1.25
   3-Dehydroshikimate + H+ + NADPH <=> NADP+ + Shikimate  (cytosol)
   Genes: B140_RS0107900 or B140_RS0107360

5. shikimate kinase (SHKK), EC 2.7.1.71
   ATP + Shikimate => ADP + H+ + Shikimate 5-phosphate  (cytosol)
   Genes: B140_RS0107915

6. 3-phosphoshikimate 1-carboxyvinyltransferase (PSCVT), EC 2.5.1.19
   Phosphoenolpyruvate + Shikimate 5-phosphate <=> 5-O-(1-Carboxyvinyl)-3-phosphoshikimate + phosphate  (cytosol)
   Genes: aroA

7. chorismate synthase (CHORS), EC 4.2.3.5
   5-O-(1-Carboxyvinyl)-3-phosphoshikimate => chorismate + phosphate  (cytosol)
   Genes: aroC

8. L-arogenate:2-oxoglutarate aminotransferase (LARGNAT), EC 2.6.1.57
   L-Arogenate + Oxaloacetate <=> L-aspartate + Prephenate  (cytosol)
   Genes: B140_RS0104890

9. prephenate dehydratase (PPNDH), EC 4.2.1.51
   H+ + Prephenate => CO2 + H2O + keto-phenylpyruvate  (cytosol)
   Genes: pheA

10. Phenylalanine Transaminase (PHETA1), EC 2.6.1.1, 2.6.1.42, 2.6.1.5, 2.6.1.57, 2.6.1.58, 2.6.1.9
   2-Oxoglutarate + L-phenylalanine <=> L-glutamate + keto-phenylpyruvate  (cytosol)
   Genes: B140_RS0104890 and B140_RS0100970